MapMan bin: Vesicle trafficking > Coat protein I (COPI) coatomer machinery > trafficking regulation
Species: Chondrus crispus
Database: MapMan bin assignment (Mercator4 X4, Ensembl Plants 39)
Identifier: 22.3.5
Parent bin: Vesicle trafficking > Coat protein I (COPI) coatomer machinery
Child terms with annotated genes: Vesicle trafficking > Coat protein I (COPI) coatomer machinery > trafficking regulation > p24-beta regulator protein (2); Vesicle trafficking > Coat protein I (COPI) coatomer machinery > trafficking regulation > ERD2 K/HDEL-signature receptor (1)

Vesicle trafficking > Coat protein I (COPI) coatomer machinery > trafficking regulation > p24-beta regulator protein (2):
- CHC_T00009413001 (member of emp24/gp25L/p24 family/GOLD family)
- CHC_T00003720001 (hypothetical protein)

Vesicle trafficking > Coat protein I (COPI) coatomer machinery > trafficking regulation > ERD2 K/HDEL-signature receptor (1):
CHC_T00008717001
